Glycogen biosynthesis in Cellulosimicrobium protaetiae

Class: Glycan biosynthesis. Proteins placed by automatic annotation (unreviewed entries).

Member: glucose-1-phosphate adenylyltransferase (EC 2.7.7.27). Genes: glgC (FIC82_010660, A0A6M5UDC1)
  alpha-D-glucose 1-phosphate + ATP + H(+) = ADP-alpha-D-glucose + diphosphate [RHEA:12120]
Other members. Genes: glgB (FIC82_008330, A0A6M5UDX8)
